Isomerases: racemases and epimerases (EC 5.1) in the metabolic network rhea_RHORT of Rhodospirillum rubrum (strain ATCC 11170 / ATH 1.1.1 / DSM 467 / LMG 4362 / NCIMB 8255 / S1)

- alanine racemase: D-alanine <=> L-alanine [generic compartment 1]. Genes: Rru_A0409. EC 5.1.1.1
